Organism: Tieghemostelium lacteum. Proteins placed by automatic annotation (unreviewed entries).

Sub-pathway: D-glyceraldehyde 3-phosphate and glycerone phosphate from D-glucose
Step 2 of 4: glucose-6-phosphate isomerase (EC 5.3.1.9). Genes: pgi (DLAC_04203, A0A151ZSI1)
  alpha-D-glucose 6-phosphate = beta-D-fructose 6-phosphate [RHEA:11816]
Step 3 of 4: 6-phosphofructokinase (EC 2.7.1.11). Genes: DLAC_06461 (A0A151ZEY1)
  beta-D-fructose 6-phosphate + ATP = beta-D-fructose 1,6-bisphosphate + ADP + H(+) [RHEA:16109]
Step 4 of 4: fructose-bisphosphate aldolase (EC 4.1.2.13). Genes: DLAC_01742 (A0A152A6H7)
  beta-D-fructose 1,6-bisphosphate = D-glyceraldehyde 3-phosphate + dihydroxyacetone phosphate [RHEA:14729]

Sub-pathway: D-glyceraldehyde 3-phosphate from glycerone phosphate
Step 1 of 1: triose-phosphate isomerase (EC 5.3.1.1). Genes: DLAC_07033 (A0A151ZE21)
  D-glyceraldehyde 3-phosphate = dihydroxyacetone phosphate [RHEA:18585]

Sub-pathway: pyruvate from D-glyceraldehyde 3-phosphate
Step 1 of 5: glyceraldehyde-3-phosphate dehydrogenase (phosphorylating) (EC 1.2.1.12); glyceraldehyde-3-phosphate dehydrogenase (NAD(P)(+)) (phosphorylating) (EC 1.2.1.59). Genes: DLAC_05004 (A0A151ZI10)
  D-glyceraldehyde 3-phosphate + phosphate + NAD(+) = (2R)-3-phospho-glyceroyl phosphate + NADH + H(+) [RHEA:10300]
Step 2 of 5: phosphoglycerate kinase (EC 2.7.2.3). Genes: DLAC_06812 (A0A151ZDK7)
  (2R)-3-phosphoglycerate + ATP = (2R)-3-phospho-glyceroyl phosphate + ADP [RHEA:14801]
Step 5 of 5: pyruvate kinase (EC 2.7.1.40). Genes: DLAC_11383 (A0A151Z3Z5)
  pyruvate + ATP = phosphoenolpyruvate + ADP + H(+) [RHEA:18157]

Not placed at a step:
Other members. Genes: DLAC_06066 (A0A151ZHJ6)

Pathway: glycolysis (carbohydrate degradation) in Tieghemostelium lacteum.
